Organism: Formicincola oecophyllae. Proteins placed by automatic annotation (unreviewed entries).

Sub-pathway: L-tryptophan from chorismate
Step 2 of 5: anthranilate phosphoribosyltransferase (EC 2.4.2.18). Genes: trpD (E3E12_07155, A0A4Y6UDF4)
  N-(5-phospho-beta-D-ribosyl)anthranilate + diphosphate = 5-phospho-alpha-D-ribose 1-diphosphate + anthranilate [RHEA:11768]
Step 3 of 5: phosphoribosylanthranilate isomerase (EC 5.3.1.24). Genes: trpF (E3E12_08325, A0A4Y6UBJ4)
  N-(5-phospho-beta-D-ribosyl)anthranilate = 1-(2-carboxyphenylamino)-1-deoxy-D-ribulose 5-phosphate [RHEA:21540]
Step 4 of 5: indole-3-glycerol-phosphate synthase (EC 4.1.1.48). Genes: trpC (E3E12_07160, A0A4Y6UD22)
  1-(2-carboxyphenylamino)-1-deoxy-D-ribulose 5-phosphate + H(+) = (1S,2R)-1-C-(indol-3-yl)glycerol 3-phosphate + CO2 + H2O [RHEA:23476]
Step 5 of 5: tryptophan synthase (EC 4.2.1.20). Genes: trpB (E3E12_02890, A0A4Y6U7E9), trpA (E3E12_02895, A0A4Y6U8K2)
  (1S,2R)-1-C-(indol-3-yl)glycerol 3-phosphate + L-serine = D-glyceraldehyde 3-phosphate + L-tryptophan + H2O [RHEA:10532]

Pathway: L-tryptophan biosynthesis (amino-acid biosynthesis) in Formicincola oecophyllae.
